MapMan bin: RNA biosynthesis > RNA polymerase II-dependent transcription > transcription initiation > SNAP snRNA transcription factor complex
Species: Vaccinium macrocarpon
Database: MapMan bin assignment (PLAZA 5.0)
Identifier: 15.3.3.7
Parent bin: RNA biosynthesis > RNA polymerase II-dependent transcription > transcription initiation
Child terms with annotated genes: RNA biosynthesis > RNA polymerase II-dependent transcription > transcription initiation > SNAP snRNA transcription factor complex > component SNAPC1 (2); RNA biosynthesis > RNA polymerase II-dependent transcription > transcription initiation > SNAP snRNA transcription factor complex > component SNAPC3/SRD2 (1); RNA biosynthesis > RNA polymerase II-dependent transcription > transcription initiation > SNAP snRNA transcription factor complex > component SNAPC4 (3)

RNA biosynthesis > RNA polymerase II-dependent transcription > transcription initiation > SNAP snRNA transcription factor complex > component SNAPC1 (2):
- vmacro07719
- vmacro15378

RNA biosynthesis > RNA polymerase II-dependent transcription > transcription initiation > SNAP snRNA transcription factor complex > component SNAPC3/SRD2 (1):
- vmacro21384

RNA biosynthesis > RNA polymerase II-dependent transcription > transcription initiation > SNAP snRNA transcription factor complex > component SNAPC4 (3):
- vmacro17791
- vmacro09847
- vmacro07281
